Organism: Mus musculus (translated from human by orthology)
Evidence: text mining, prediction, high-throughput screens or automatic expansion of pathway diagrams; not curated as such by hand

Text-mined or predicted regulation:
1. Transcription factors without a cited paper, each regulates transcription of [this gene product]: Atf4 [HOCOMOCO, ReMap, DoRothEA confidence C]

Target: Angptl8
Identifier: Q8R1L8
Protein name: Angiopoietin-like protein 8